L-kynurenine degradation in Thalassorhabdomicrobium marinisediminis

Class: Amino-acid degradation. Proteins placed by automatic annotation (unreviewed entries).

Sub-pathway: L-alanine and anthranilate from L-kynurenine
Step 1 of 1: kynureninase (EC 3.7.1.3). Genes: kynU (DC363_14570, A0A2T7FTH1)
  3-hydroxy-L-kynurenine + H2O = 3-hydroxyanthranilate + L-alanine + H(+) [RHEA:25143]
  L-kynurenine + H2O = anthranilate + L-alanine + H(+) [RHEA:16813]
